Nucleotide excision repair - Bordetella pseudohinzii
KEGG pathway bpdz03420
Organism: Bordetella pseudohinzii (Prokaryotes > Bacteria > Betaproteobacteria > Bordetella)
Genes are placed on KEGG's reference pathway by orthology. The organism may not use every step.
Class: Genetic Information Processing > Replication and repair

[Genes]
* BBN53_05645: transcription-repair coupling factor [K03723; EC 5.6.2.4]
* BBN53_04105: excinuclease ABC subunit A [K03701]
* BBN53_20305: excinuclease ABC subunit A [K03701]
* BBN53_12460: excinuclease ABC subunit B [K03702]
* BBN53_14750: excinuclease ABC subunit C [K03703]
* BBN53_12590: DNA helicase II [K03657; EC 5.6.2.4]
* BBN53_15420: ATP-dependent DNA helicase [K03657; EC 5.6.2.4]
* BBN53_05085: DNA polymerase I [K02335; EC 2.7.7.7]
* ligA (BBN53_05705): DNA ligase (NAD(+)) LigA [K01972; EC 6.5.1.2]
* BBN53_09430: ATP-dependent DNA helicase [K10844; EC 5.6.2.3]
